Organism: Ostreococcus lucimarinus
Source: MapMan bin assignment (Mercator4 X4, Ensembl Plants 39)

Genes assigned to this bin (1):
- OSTLU_15185 (hypothetical protein)

MapMan bin: Chromatin organisation > histone modifications > histone deacetylation > histone deacetylase machineries > HDC1/Rxt3 associated component
Identifier: 12.3.2.4.4
Parent bin: Chromatin organisation > histone modifications > histone deacetylation > histone deacetylase machineries
